Pathway: Other glycan degradation - Hahella aquimaris
KEGG pathway hahh00511
Organism: Hahella aquimaris (Prokaryotes > Bacteria > other Gammaproteobacteria > Hahella)
Derived from the reference map by orthology, which does not show that the pathway is active here.
Class: Metabolism > Glycan biosynthesis and metabolism

Genes:
* O5O45_03770: family 20 glycosylhydrolase [K12373; EC 3.2.1.52]
